Organism: Utricularia gibba
Source: MapMan bin assignment (PLAZA 5.0)

Genes assigned to this bin (2):
- unitig_8.g3859
- unitig_8.g3860

MapMan bin: DNA damage response > homologous recombination repair (HR) > ssDNA endonuclease (COM1/SAE2)
Identifier: 14.3.7
Parent bin: DNA damage response > homologous recombination repair (HR)
